Path2Models BMID000000141766: Butirosin and neomycin biosynthesis
Organism: Thermoanaerobacter brockii subsp. finnii (strain ATCC 43586 / DSM 3389 / AKO-1)
1 reaction and 3 genes.
The model assigns no subsystems; reactions are grouped by the KEGG pathway of their KEGG reaction, so a group may be only a fragment of its pathway. Arrows are two-way because the pipeline did not curate directions.

1. ATP:D-glucose 6-phosphotransferase, EC 2.7.1.1, 2.7.1.2
   H(+) + beta-D-glucose 6-phosphate(2-) + ADP ⇌ ATP + D-glucopyranose  (intracellular)
   Genes: Thebr_0593 or Thebr_1017 or Thebr_2201